Organism: Aspergillus coremiiformis. Proteins placed by automatic annotation (unreviewed entries).

Sub-pathway: D-glucuronate from myo-inositol
Step 1 of 1: inositol oxygenase (EC 1.13.99.1). Genes: BDV28DRAFT_40021 (A0A5N6YY72)
  myo-inositol + O2 = D-glucuronate + H2O + H(+) [RHEA:23696]

Pathway: myo-inositol degradation into D-glucuronate (polyol metabolism) in Aspergillus coremiiformis.
